Organism: Moorena bouillonii PNG. Proteins placed by automatic annotation (unreviewed entries).

Sub-pathway: cob(II)yrinate a,c-diamide from sirohydrochlorin (anaerobic route)
Step 6 of 10: cobalt-precorrin-5B (C(1))-methyltransferase (EC 2.1.1.195). Genes: cbiD (BJP37_27080, A0A1U7N862)
  Co-precorrin-5B + S-adenosyl-L-methionine = Co-precorrin-6A + S-adenosyl-L-homocysteine [RHEA:26285]
Step 10 of 10: cobyrinate a,c-diamide synthase (glutamine-hydrolyzing) (EC 6.3.5.11). Genes: cbiA (BJP37_23660, A0A1U7N6N5)
  cob(II)yrinate + 2 L-glutamine + 2 ATP + 2 H2O = cob(II)yrinate a,c diamide + 2 L-glutamate + 2 ADP + 2 phosphate + 2 H(+) [RHEA:26289]

Sub-pathway: adenosylcobalamin from cob(II)yrinate a,c-diamide
Step 5 of 7: adenosylcobinamide-phosphate guanylyltransferase (EC 2.7.7.62); adenosylcobinamide kinase (EC 2.7.1.156). Genes: BJP37_23900 (A0A1U7NBZ8)
  adenosylcob(III)inamide phosphate + GTP + H(+) = adenosylcob(III)inamide-GDP + diphosphate [RHEA:22712]
  adenosylcob(III)inamide + GTP = adenosylcob(III)inamide phosphate + GDP + H(+) [RHEA:15765]
  adenosylcob(III)inamide + ATP = adenosylcob(III)inamide phosphate + ADP + H(+) [RHEA:15769]
Step 7 of 7: adenosylcobinamide-GDP ribazoletransferase (EC 2.7.8.26). Genes: cobS (BJP37_25805, A0A1U7N7L5)
  alpha-ribazole 5'-phosphate + adenosylcob(III)inamide-GDP = adenosylcob(III)alamin 5'-phosphate + GMP + H(+) [RHEA:23560]
  alpha-ribazole + adenosylcob(III)inamide-GDP = adenosylcob(III)alamin + GMP + H(+) [RHEA:16049]

Not placed at a step:
Member: threonine-phosphate decarboxylase (EC 4.1.1.81). Genes: BJP37_11740 (A0A1U7N0W5)
  O-phospho-L-threonine + H(+) = (R)-1-aminopropan-2-yl phosphate + CO2 [RHEA:11492]
Member: tRNA (guanine(46)-N(7))-methyltransferase (EC 2.1.1.33). Genes: BJP37_04950 (A0A1U7MXR6)
  guanosine(46) in tRNA + S-adenosyl-L-methionine = N(7)-methylguanosine(46) in tRNA + S-adenosyl-L-homocysteine [RHEA:42708]
Other members. Genes: cobQ (BJP37_00010, A0A1U7MVL7), BJP37_03360 (A0A1U7MWY4), BJP37_11595 (A0A1U7N0U8), BJP37_12215 (A0A1U7N193), BJP37_14275 (A0A1U7N246), BJP37_23535 (A0A1U7N6G2), BJP37_28755 (A0A1U7N933), cobD (BJP37_30720, A0A1U7N9Y4), BJP37_11600 (A0A1U7NBC9)

Pathway: adenosylcobalamin biosynthesis (cofactor biosynthesis) in Moorena bouillonii PNG.
